Glutathione biosynthesis in Miscanthus lutarioriparius

Class: Sulfur metabolism. Proteins placed by automatic annotation (unreviewed entries).

Sub-pathway: glutathione from L-cysteine and L-glutamate
Step 1 of 2: glutamate--cysteine ligase (EC 6.3.2.2). Genes: NCGR_LOCUS56349 (A0A811RSU2)
  L-cysteine + L-glutamate + ATP = gamma-L-glutamyl-L-cysteine + ADP + phosphate + H(+) [RHEA:13285]
Step 2 of 2: glutathione synthase (EC 6.3.2.3). Genes: NCGR_LOCUS39475 (A0A811QA19), NCGR_LOCUS36638 (A0A811QA66), NCGR_LOCUS50983 (A0A811RBT5), NCGR_LOCUS51208 (A0A811RCD4), NCGR_LOCUS53272 (A0A811RJJ5)
  gamma-L-glutamyl-L-cysteine + glycine + ATP = glutathione + ADP + phosphate + H(+) [RHEA:13557]

Not placed at a step:
Other members. Genes: NCGR_LOCUS36606 (A0A811Q6W1)
